Glycerolipid metabolism - Bifidobacterium pseudolongum
KEGG pathway bpsp00561
Organism: Bifidobacterium pseudolongum (Prokaryotes > Bacteria > Actinomycetota > Bifidobacterium)
Projected from a reference pathway through KEGG orthologs, so not all of it need apply to this organism.
Class: Metabolism > Lipid metabolism

## Reactions
1-Acyl-sn-glycerol 3-phosphate => Phosphatidate. Phosphatidate + CoA <=> 1-Acyl-sn-glycerol 3-phosphate + Acyl-CoA (R02241, EC 2.3.1.51). Catalysed by 1-acyl-sn-glycerol-3-phosphate acyltransferase: AH67_06035.
sn-Glycerol 3-phosphate => Glycerol. sn-Glycerol 3-phosphate + H2O <=> Glycerol + Orthophosphate (R00841, EC 3.1.3.21). Catalysed by glycerol-1-phosphatase: AH67_03990.
1,2-Diacyl-sn-glycerol => 3-D-Glucosyl-1,2-diacylglycerol. UDP-glucose + 1,2-Diacyl-sn-glycerol <=> UDP + 3-D-Glucosyl-1,2-diacylglycerol (R02689, EC 2.4.1.336). Catalysed by 1,2-diacylglycerol 3-beta-glucosyltransferase: AH67_02740.
Digalactosyl-diacylglycerol => 1,2-Diacyl-3-beta-D-galactosyl-sn-glycerol. Digalactosyl-diacylglycerol + H2O <=> 1,2-Diacyl-3-beta-D-galactosyl-sn-glycerol + D-Galactose (R04470, EC 3.2.1.22). Catalysed by alpha-galactosidase: AH67_00735, AH67_08535, AH67_08185.
D-Glycerate => 2-Phospho-D-glycerate. D-Glycerate + ATP <=> 2-Phospho-D-glycerate + ADP (R08572, EC 2.7.1.165). Catalysed by glycerate 2-kinase: AH67_06280.

## Compounds on the reference map, across all species
UDP-glucose; Acyl-CoA; sn-Glycerol 3-phosphate; D-Glucose 1-phosphate; Glycerone phosphate; Glycerol; Fatty acid; Acyl-[acyl-carrier protein]; Glycerone; 3-Phospho-D-glycerate; D-Glycerate; Phosphatidate; Triacylglycerol; D-Glyceraldehyde; 2-Phospho-D-glycerate; 1,2-Diacyl-sn-glycerol; 1-Acyl-sn-glycerol 3-phosphate; 3-Hydroxypropanal; 1-Acylglycerol; Acyl phosphate; Propane-1,3-diol; 1,2-Diacyl-3-beta-D-galactosyl-sn-glycerol; 3-D-Glucosyl-1,2-diacylglycerol; 2-Acyl-3-O-(beta-D-galactosyl)-sn-glycerol; 1,2-Diacyl-3-[3-(alpha-D-N-acetylneuraminyl)-beta-D-galactosyl]-sn-glycerol; 3-beta-D-Galactosyl-sn-glycerol; Digalactosyl-diacylglycerol; Acyl1-monogalactosyl-diacylglycerol; Diglucosyldiacylglycerol; Glycerophosphoglycoglycerolipid; Lipoteichoic acid; 1,2-Diacyl-3-alpha-D-glucosyl-sn-glycerol; alpha-Kojibiosyldiacylglycerol; UDP-6-sulfoquinovose; Sulfoquinovosyldiacylglycerol; Glycerophosphoglycoglycerolipid; Lipoteichoic acid; 1,2-Diacyl-3-O-[beta-D-galactosyl-(1->6)-beta-D-galactosyl]-sn-glycerol

## Related pathways
Glycolysis / Gluconeogenesis; Fatty acid degradation; Glycerophospholipid metabolism
